Isoleucine, leucine, valine biosynthesis in Laribacter hongkongensis HLHK9

Genome GCF_000021025.1 (Betaproteobacteria); 9 of 11 orthologous groups present.

- IlvA, Threonine deaminase (COG1171; EC 4.3.1.19): LHK_RS04625 (WP_012696459.1, 507 aa)
- IlvB, Acetolactate synthase large subunit (COG0028; EC 2.2.1.6): LHK_RS00730 (WP_012695647.1, 585 aa)
- IlvH, Acetolactate synthase small subunit (COG0440; EC 2.2.1.6): LHK_RS00735 (WP_012695648.1, 163 aa)
- IlvC, Ketol-acid reductoisomerase (COG0059; EC 1.1.1.86): LHK_RS00740 (WP_012695649.1, 338 aa)
- LeuA, Isopropylmalate synthase (COG0119; EC 2.3.3.13): LHK_RS00605 (WP_012695619.1, 598 aa), LHK_RS09345 (WP_012697528.1, 306 aa)
- LeuC, 3-isopropylmalate dehydratase large subunit (COG0065; EC 4.2.1.33): LHK_RS03335 (WP_012696186.1, 472 aa)
- LeuD, 3-isopropylmalate dehydratase small subunit (COG0066; EC 4.2.1.33): LHK_RS03345 (WP_012696189.1, 212 aa)
- IlvE, Branched-chain amino acid aminotransferase (COG0115; EC 2.6.1.42): LHK_RS09760 (WP_012697615.1, 307 aa), LHK_RS11605 (WP_012698021.1, 268 aa)
- AspB, Alanine aminotransferase (COG0436; EC 2.6.1.2): LHK_RS03220 (WP_012696163.1, 397 aa), LHK_RS06160 (WP_012696816.1, 397 aa), LHK_RS10455 (WP_012697768.1, 385 aa), LHK_RS11290 (WP_027824230.1, 408 aa)
Not found in this genome: IlvD (COG0129), TyrB (COG1448)
